Solute transport > carrier-mediated transport > MOP superfamily > MATE family > metabolite transporter (EDS5)
Secale cereale, MapMan bin assignment (PLAZA 5.0)

Identifier: 24.2.4.1.2
Parent bin: Solute transport > carrier-mediated transport > MOP superfamily > MATE family

Genes assigned to this bin (1):
- GWHGASIY029719
